Carbohydrate-active enzymes of one genome, by CAZy family (locus or protein name [GenBank protein]).
Glycoside Hydrolases (GH) in 42 proteins; GlycosylTransferases (GT) in 51 proteins; Carbohydrate Esterases (CE) in 21 proteins; Carbohydrate-Binding Modules (CBM) in 7 proteins

GH1 (1): NQ425_24930 [UUS17760.1]
GH3 (3): NQ425_24940 [UUS17762.1]; NQ425_12475 [UUS21667.1]; NQ425_01785 [UUS19701.1]
GH4 (2): NQ425_02525 [UUS19835.1]; NQ425_02465 [UUS19824.1]
GH5 (2): NQ425_32110 [UUS19083.1]; NQ425_28475 [UUS18420.1]
GH6 (1): NQ425_32745 [UUS19204.1]
GH13 (5): NQ425_31610 (TreS) [UUS18993.1]; NQ425_17485 [UUS16407.1]; NQ425_23830 [UUS17556.1]; NQ425_22775 [UUS17370.1]; NQ425_15580 (TreY) [UUS22232.1]
GH15 (1): NQ425_22020 [UUS17238.1]
GH16 (2): NQ425_25900 [UUS17947.1]; NQ425_03170 [UUS19957.1]
GH38 (1): NQ425_06705 [UUS20606.1]
GH57 (1): NQ425_11460 [UUS21475.1]
GH63 (1): NQ425_33525 [UUS19347.1]
GH65 (2): NQ425_07915 [UUS22479.1]; NQ425_19280 [UUS16730.1]
GH76 (1): NQ425_03630 [UUS20038.1]
GH77 (1): NQ425_17940 (MalQ) [UUS16491.1]
GH130 (1): NQ425_05940 [UUS20463.1]
GH176 (1): NQ425_27325 [UUS18214.1]
GH178 (1): NQ425_31445 (fragment) [UUS18961.1]
GH183 (5): NQ425_10290 [UUS22510.1]; NQ425_21225 [UUS17087.1]; NQ425_21240 [UUS17090.1]; NQ425_21185 [UUS17080.1]; NQ425_30360 [UUS22736.1]
GHnc (6): NQ425_22515 [UUS22653.1]; NQ425_27615 [UUS18268.1]; NQ425_26240 [UUS18006.1]; NQ425_33060 [UUS22767.1]; NQ425_26350 [UUS18024.1]; NQ425_24575 [UUS22682.1]
GT1 (9): NQ425_01945 [UUS19727.1]; NQ425_01930 [UUS19725.1]; NQ425_23000 [UUS22663.1]; NQ425_25835 [UUS17934.1]; NQ425_13180 [UUS21791.1]; NQ425_11415 [UUS21467.1]; NQ425_01910 [UUS19723.1]; NQ425_22650 [UUS17351.1]; NQ425_03580 [UUS22823.1]
GT2 (11): NQ425_07035 (MftF) [UUS20664.1]; NQ425_31075 [UUS18890.1]; NQ425_04875 [UUS20264.1]; NQ425_28885 [UUS18497.1]; NQ425_30900 [UUS18859.1]; NQ425_28895 [UUS18499.1]; NQ425_18815 [UUS16646.1]; NQ425_24180 [UUS17621.1]; NQ425_22960 [UUS17401.1]; NQ425_02345 [UUS19800.1]; NQ425_08935 [UUS22493.1]
GT4 (12): NQ425_04570 (MshA) [UUS20213.1]; NQ425_20695 (PimB) [UUS16990.1]; NQ425_05930 [UUS20461.1]; NQ425_01535 [UUS19656.1]; NQ425_14365 (PimA) [UUS21998.1]; NQ425_05450 [UUS20372.1]; NQ425_24640 (GlgA) [UUS17704.1]; NQ425_28835 [UUS18487.1]; NQ425_28900 [UUS18500.1]; NQ425_27330 [UUS18215.1]; NQ425_02775 [UUS22809.1]; NQ425_31455 [UUS18963.1]
GT20 (1): NQ425_28545 [UUS18432.1]
GT28 (1): NQ425_20560 (MurG) [UUS16965.1]
GT35 (1): NQ425_23825 [UUS17555.1]
GT39 (1): NQ425_26390 [UUS18032.1]
GT51 (3): NQ425_21330 (Pona2) [UUS17107.1]; NQ425_33470 [UUS22770.1]; NQ425_30090 (Pona2) [UUS18716.1]
GT53 (3): NQ425_31000 [UUS18878.1]; NQ425_31010 [UUS22743.1]; NQ425_31005 [UUS18879.1]
GT81 (1): NQ425_24660 [UUS22683.1]
GT85 (1): NQ425_30995 [UUS18877.1]
GT87 (2): NQ425_20660 [UUS16983.1]; NQ425_24970 (fragment) [UUS17768.1]
GT89 (1): NQ425_31060 [UUS22745.1]
GT119 (1): NQ425_00155 [UUS19401.1]
GTnc (3): NQ425_28820 [UUS18485.1]; NQ425_28985 [UUS18515.1]; NQ425_05375 [UUS20359.1]
CE1 (6): NQ425_31925 [UUS22753.1]; NQ425_17505 [UUS16411.1]; NQ425_31050 [UUS18887.1]; NQ425_10155 [UUS21236.1]; NQ425_31045 [UUS18886.1]; NQ425_31055 [UUS22744.1]
CE4 (2): NQ425_27760 (PuuE) [UUS18294.1]; NQ425_24355 [UUS17652.1]
CE5 (10): NQ425_21700 [UUS17177.1]; NQ425_00955 [UUS19548.1]; NQ425_07535 [UUS22476.1]; NQ425_07540 [UUS20759.1]; NQ425_07530 [UUS20758.1]; NQ425_05820 [UUS22460.1]; NQ425_10235 [UUS21250.1]; NQ425_28480 [UUS18421.1]; NQ425_30845 [UUS18849.1]; NQ425_12080 [UUS21591.1]
CE9 (1): NQ425_10355 (NagA) [UUS21269.1]
CE14 (2): NQ425_25510 (McA) [UUS17872.1]; NQ425_24875 (MshB) [UUS17749.1]
CBM48+GH13 (4): NQ425_15575 (TreZ) [UUS22231.1]; NQ425_31570 (GlgX) [UUS18986.1]; NQ425_23835 (GlgB) [UUS17557.1]; NQ425_15585 (GlgX) [UUS22565.1]
CBM50 (2): NQ425_17885 [UUS16480.1]; NQ425_16090 [UUS22319.1]
CBM50+CBM50 (1): NQ425_16830 [UUS16290.1]

Name of this entry: Mycolicibacterium smegmatis LM12.